Organism: Desulforamulus hydrothermalis Lam5 = DSM 18033. Proteins placed by automatic annotation (unreviewed entries).

Member: glycerol-3-phosphate dehydrogenase [NAD(P)(+)] (EC 1.1.1.94); glycerol-3-phosphate dehydrogenase (NAD(+)) (EC 1.1.1.8). Genes: gpsA (DESHY_60199, K8E0F4)
  sn-glycerol 3-phosphate + NAD(+) = dihydroxyacetone phosphate + NADH + H(+) [RHEA:11092]
  sn-glycerol 3-phosphate + NADP(+) = dihydroxyacetone phosphate + NADPH + H(+) [RHEA:11096]

Pathway: glycerophospholipid metabolism (membrane lipid metabolism) in Desulforamulus hydrothermalis Lam5 = DSM 18033.
